Organism: Zea mays Oh43
Source: MaizeGDB_E2P2_Oh43 E2P2 pathway table (computationally predicted pathway/genome database)

Steps:
1. campesterol => campest-4-en-3β-ol (EC 5.3.3.1)
   no enzyme is linked to this step in the database
2. campest-4-en-3β-ol + NAD+ => campest-4-en-3-one + NADH + H+ (EC 1.1.1.357)
   no enzyme is linked to this step in the database
3. campesterol + NAD+ => campest-5-en-3-one + NADH (EC 1.1.1.145)
   enzyme: 3beta-hydroxy-Delta(5)-steroid dehydrogenase, encoded by Zm00039ab063770, Zm00039ab116620
4. campest-5-en-3-one => campest-4-en-3-one (EC 5.3.3.1)
   no enzyme is linked to this step in the database
5. campesterol + NAD(P)+ => campest-4-en-3-one + NAD(P)H (EC 1.1.1.51)
   enzyme: 3(or 17)beta-hydroxysteroid dehydrogenase, encoded by Zm00039ab063770, Zm00039ab116620
6. H+ + campest-4-en-3-one + NADPH => (5α)-campestan-3-one + NADP+ (EC 1.3.1)
   no enzyme is linked to this step in the database
   follows step 2, 4

Genes (2): Zm00039ab063770, Zm00039ab116620

This is the pathway brassinosteroid biosynthesis III

Identifier: PWY-2602
Synonyms: campesterol degradation; campest-4-en-3-one biosynthesis
Pathway class: Brassinosteroid Biosynthesis
Linked pathways: (5α)-campestan-3-one -> brassinosteroid biosynthesis I
Evidence in the reference record: experimental
References: PMID 10398719, 15286289, 10550629, 2243100, 13276386

Summary (from the reference record of this pathway):
The conversion of campesterol to campest-4-en-3-one is thought to be a two-step process in Arabidopsis occuring via the formation of campest-4-en-3β-ol [PMID 10398719]. Enzymes that catalyze the conversion from 3β-hydroxy-Δ5-6-steroid to 3-oxo-Δ4-5 isomerase have been reported in bacteria and mammals. In bacteria the conversion requires two separate enzymes [PMID 13276386] whereas in mammals both enzymatic activities seems to reside in one single protein [PMID 2243100]. Although the two-step conversion is generally thought to occur through a primary oxidation step followed by the rearrangement of the double bond, the opposite succession of event has not been dismissed.
